L-proline biosynthesis in Pseudoduganella lurida

Class: Amino-acid biosynthesis. Proteins placed by automatic annotation (unreviewed entries).

Sub-pathway: L-glutamate 5-semialdehyde from L-glutamate
Step 1 of 2: glutamate 5-kinase (EC 2.7.2.11). Genes: proB (IP91_03382, A0A562R3I5)
  L-glutamate + ATP = L-glutamyl 5-phosphate + ADP [RHEA:14877]
Step 2 of 2: glutamate-5-semialdehyde dehydrogenase (EC 1.2.1.41). Genes: proA (IP91_04641, A0A562QXJ3)
  L-glutamate 5-semialdehyde + phosphate + NADP(+) = L-glutamyl 5-phosphate + NADPH + H(+) [RHEA:19541]

Sub-pathway: L-proline from L-glutamate 5-semialdehyde
Step 1 of 1: pyrroline-5-carboxylate reductase (EC 1.5.1.2). Genes: proC (IP91_03562, A0A562R3G0)
  L-proline + NADP(+) = (S)-1-pyrroline-5-carboxylate + NADPH + 2 H(+) [RHEA:14109]
  L-proline + NAD(+) = (S)-1-pyrroline-5-carboxylate + NADH + 2 H(+) [RHEA:14105]
